# Tent5b
Organism: Rattus norvegicus (translated from human by orthology)
Identifier: A0A8I6GKN3

Regulation collected from pathway and interaction resources:
1. A0A0G2JSI8 regulates transcription of Tent5b [HTRIdb; PMID 20610535]
2. Binding partners, no direction known: Atxn1 [HPRD, HuRI, IntAct, Lit-BM-17, SPIKE; PMID 16713569, 23275563, 32296183, 32814053, 17145710]; Dazap2 [HuRI, IntAct; PMID 19060904, 32296183]; Rhoxf9 [HPRD, HuRI, IntAct; PMID 16189514, 32296183]; Rhoxf9l1 [HPRD, HuRI, IntAct; PMID 16189514, 32296183]